# SNARE interactions in vesicular transport - Bremia lactucae (lettuce downy mildew)
KEGG pathway blac04130
Organism: Bremia lactucae (lettuce downy mildew) (Eukaryotes > Protists > Stramenopiles > Oomycetes)
Derived from the reference map by orthology, which does not show that the pathway is active here.
Only part of this genome's gene assignments is listed here.
Class: Genetic Information Processing > Folding, sorting and degradation

[Interactions and regulation (reference wiring, genes placed by orthology)]
- CCR75_004463 activates CCR75_000929/CCR75_001192.
- CCR75_002058 activates the complex of CCR75_002072/CCR75_004278 + CCR75_008667.

[Genes]
- CCR75_008667 (94352388): syntaxin 5 [K08490]
- CCR75_000929 (94344705): vesicle transport through interaction with t-SNAREs 1 [K08493]
- CCR75_001192 (94344968): vesicle transport through interaction with t-SNAREs 1 [K08493]
- CCR75_002058 (94345829): blocked early in transport 1 [K08504]
- CCR75_006462 (94350203): vesicle-associated membrane protein 7 [K08515]
- CCR75_004463 (94348220): synaptobrevin homolog YKT6 [K08516]
- CCR75_002072 (94345843): vesicle transport protein SEC22 [K08517]
- CCR75_004278 (94348035): vesicle transport protein SEC22 [K08517]
